Organism: Deinobacterium chartae. Proteins placed by automatic annotation (unreviewed entries).

Member: beta-ketoacyl-[acyl-carrier-protein] synthase III (EC 2.3.1.180). Genes: fabH (HNR42_003558, A0A841I445)
  malonyl-[ACP] + acetyl-CoA + H(+) = 3-oxobutanoyl-[ACP] + CO2 + CoA [RHEA:12080]
Member: 3-oxoacyl-[acyl-carrier-protein] reductase (EC 1.1.1.100). Genes: HNR42_003560 (A0A841I8I6)
  a (3R)-hydroxyacyl-[ACP] + NADP(+) = a 3-oxoacyl-[ACP] + NADPH + H(+) [RHEA:17397]
Member: beta-ketoacyl-[acyl-carrier-protein] synthase I (EC 2.3.1.41); beta-ketoacyl-[acyl-carrier-protein] synthase II (EC 2.3.1.179). Genes: HNR42_003562 (A0A841I352), HNR42_002992 (A0A841I6L9)
  a fatty acyl-[ACP] + malonyl-[ACP] + H(+) = a 3-oxoacyl-[ACP] + holo-[ACP] + CO2 [RHEA:22836]
  (9Z)-hexadecenoyl-[ACP] + malonyl-[ACP] + H(+) = 3-oxo-(11Z)-octadecenoyl-[ACP] + holo-[ACP] + CO2 [RHEA:55040]
Other members. Genes: HNR42_001009 (A0A841I0E7), acpP (HNR42_003561, A0A841I4Z7)

Pathway: fatty acid biosynthesis (lipid metabolism) in Deinobacterium chartae.
